Pathway: Carbon fixation pathways in prokaryotes - Pseudomonas nunensis
KEGG pathway pnb00720
Organism: Pseudomonas nunensis (Prokaryotes > Bacteria > other Gammaproteobacteria > Pseudomonas)
Projected from a reference pathway through KEGG orthologs, so not all of it need apply to this organism.
Only part of this genome's gene assignments is listed here.
Class: Metabolism > Energy metabolism

Reactions:
Acetyl-CoA => Malonyl-CoA. ATP + Acetyl-CoA + HCO3- <=> ADP + Orthophosphate + Malonyl-CoA (R00742, EC 6.4.1.2). Catalysed by acetyl-CoA carboxylase, biotin carboxylase subunit: accC (NK667_24035); acetyl-CoA carboxylase carboxyl transferase subunit alpha: NK667_21550; acetyl-CoA carboxylase carboxyl transferase subunit beta: accD (NK667_16735); acetyl-CoA carboxylase biotin carboxyl carrier protein: accB (NK667_24030).
(S)-Methylmalonyl-CoA => (R)-Methylmalonyl-CoA. (R)-Methylmalonyl-CoA <=> (S)-Methylmalonyl-CoA (R02765, EC 5.1.99.1). Catalysed by methylmalonyl-CoA/ethylmalonyl-CoA epimerase: NK667_15080.
Succinate <=> Fumarate. Quinone + Succinate <=> Hydroquinone + Fumarate (R02164, EC 1.3.5.1). Catalysed by succinate dehydrogenase flavoprotein subunit: sdhA (NK667_18875); succinate dehydrogenase iron-sulfur subunit: NK667_18870; succinate dehydrogenase cytochrome b subunit: sdhC (NK667_18885); succinate dehydrogenase membrane anchor subunit: sdhD (NK667_18880).
Acetoacetyl-CoA => Acetyl-CoA. 2 Acetyl-CoA <=> CoA + Acetoacetyl-CoA (R00238, EC 2.3.1.9). Catalysed by acetyl-CoA C-acetyltransferase: NK667_07890, NK667_10420, NK667_11185, NK667_18200, NK667_23840.
Pyruvate => Phosphoenolpyruvate. ATP + Pyruvate + H2O <=> AMP + Phosphoenolpyruvate + Orthophosphate (R00199, EC 2.7.9.2). Catalysed by pyruvate, water dikinase: ppsA (NK667_18000).
Phosphoenolpyruvate => Oxaloacetate. Orthophosphate + Oxaloacetate <=> H2O + Phosphoenolpyruvate + CO2 (R00345, EC 4.1.1.31). Catalysed by phosphoenolpyruvate carboxylase: ppc (NK667_21775).
Pyruvate => Oxaloacetate. ATP + Pyruvate + HCO3- <=> ADP + Orthophosphate + Oxaloacetate (R00344, EC 6.4.1.1). Catalysed by pyruvate carboxylase subunit B: oadA (NK667_27815).
Succinate => Succinyl-CoA. ATP + Succinate + CoA <=> ADP + Orthophosphate + Succinyl-CoA (R00405, EC 6.2.1.5). Catalysed by succinyl-CoA synthetase alpha subunit: sucD (NK667_18845); succinyl-CoA synthetase beta subunit: sucC (NK667_18850).
Isocitrate => cis-Aconitate. Isocitrate <=> cis-Aconitate + H2O (R01900, EC 4.2.1.3). Catalysed by aconitate hydratase: acnA (NK667_17625); aconitate hydratase 2 / 2-methylisocitrate dehydratase: acnB (NK667_13910).
cis-Aconitate => Citrate. Citrate <=> cis-Aconitate + H2O (R01325, EC 4.2.1.3). Catalysed by aconitate hydratase: acnA; aconitate hydratase 2 / 2-methylisocitrate dehydratase: acnB.
10-Formyltetrahydrofolate => 5,10-Methenyltetrahydrofolate. 5,10-Methenyltetrahydrofolate + H2O <=> 10-Formyltetrahydrofolate + H+ (R01655, EC 3.5.4.9). Catalysed by methylenetetrahydrofolate dehydrogenase (NADP+) / methenyltetrahydrofolate cyclohydrolase: folD (NK667_06100), folD (NK667_16000).
5,10-Methenyltetrahydrofolate => 5,10-Methylenetetrahydrofolate. 5,10-Methylenetetrahydrofolate + NADP+ <=> 5,10-Methenyltetrahydrofolate + NADPH (R01220, EC 1.5.1.5). Catalysed by methylenetetrahydrofolate dehydrogenase (NADP+) / methenyltetrahydrofolate cyclohydrolase: folD.
5,10-Methylenetetrahydrofolate => 5-Methyltetrahydrofolate. 5-Methyltetrahydrofolate + NAD+ <=> 5,10-Methylenetetrahydrofolate + NADH + H+ (R07168, EC 1.5.1.54). Catalysed by methylenetetrahydrofolate reductase (NADH): metF (NK667_29705).
Acetyl-CoA <=> Acetyl phosphate. Acetyl-CoA + Orthophosphate <=> CoA + Acetyl phosphate (R00230, EC 2.3.1.8). Catalysed by phosphate acetyltransferase: pta (NK667_22745).
Acetate => Acetyl-CoA. ATP + Acetate + CoA <=> AMP + Diphosphate + Acetyl-CoA (R00235, EC 6.2.1.1). Catalysed by acetyl-CoA synthetase: acs (NK667_02845), NK667_10410, acs (NK667_32365).

Modules complete in this genome:
Phosphate acetyltransferase-acetate kinase pathway, acetyl-CoA => acetate (M00579)
